L-valine biosynthesis in Rhodoglobus vestalii

Class: Amino-acid biosynthesis. Proteins placed by automatic annotation (unreviewed entries).

Sub-pathway: L-valine from pyruvate
Step 1 of 4: acetolactate synthase (EC 2.2.1.6). Genes: FB472_2475 (A0A8H2K9W8), FB472_2474 (A0A8H2KCT7)
  2 pyruvate + H(+) = (2S)-2-acetolactate + CO2 [RHEA:25249]
Step 2 of 4: ketol-acid reductoisomerase (NADP(+)) (EC 1.1.1.86); ketol-acid reductoisomerase [NAD(P)(+)] (EC 1.1.1.383). Genes: ilvC (FB472_2476, A0A8H2K8I3)
  (2R)-2,3-dihydroxy-3-methylbutanoate + NADP(+) = (2S)-2-acetolactate + NADPH + H(+) [RHEA:22068]
  (2R,3R)-2,3-dihydroxy-3-methylpentanoate + NADP(+) = (S)-2-ethyl-2-hydroxy-3-oxobutanoate + NADPH + H(+) [RHEA:13493]
Step 3 of 4: dihydroxy-acid dehydratase (EC 4.2.1.9). Genes: ilvD (FB472_2473, A0A8H2K656)
  (2R)-2,3-dihydroxy-3-methylbutanoate = 3-methyl-2-oxobutanoate + H2O [RHEA:24809]
  (2R,3R)-2,3-dihydroxy-3-methylpentanoate = (S)-3-methyl-2-oxopentanoate + H2O [RHEA:27694]
Step 4 of 4: branched-chain-amino-acid transaminase (EC 2.6.1.42). Genes: FB472_2484 (A0A8H2KAU9)
  L-valine + 2-oxoglutarate = 3-methyl-2-oxobutanoate + L-glutamate [RHEA:24813]
  L-isoleucine + 2-oxoglutarate = (S)-3-methyl-2-oxopentanoate + L-glutamate [RHEA:24801]
  L-leucine + 2-oxoglutarate = 4-methyl-2-oxopentanoate + L-glutamate [RHEA:18321]
